# Cobalamin transport and metabolism - Halobaculum magnesiiphilum
KEGG pathway hmp04980
Organism: Halobaculum magnesiiphilum (Prokaryotes > Archaea > Methanobacteriota > Halobaculum)
Projected from a reference pathway through KEGG orthologs, so not all of it need apply to this organism.
Class: Organismal Systems > Digestive system

[Interactions and regulation (reference wiring, genes placed by orthology)]
K6T50_12905 [MMAB] activates Cob(II)alamin by binding.
Cobamide coenzyme binds meaB.

[Genes]
K6T50_12905: cob(I)yrinic acid a,c-diamide adenosyltransferase [K00798; EC 2.5.1.17]
meaB (K6T50_13370): methylmalonyl Co-A mutase-associated GTPase MeaB [K07588; EC 3.6.5.-]
